Organism: Mus musculus (translated from human by orthology)

Regulation collected from pathway and interaction resources:
1. Ar (Androgen receptor) regulates transcription of [this gene product] [HTRIdb; PMID 20610535]
2. Nr1i2 (Nuclear receptor subfamily 1 group I member 2) induces transcription of [this gene product] [HTRI, HTRIdb, DoRothEA confidence D; PMID 19129222]
3. Binding partners, no direction known: Polr3h [HINT, HPRD; PMID 33335104, 33558764, 33558766, 33674783, 33961781, 34675218, 35271311, 37165065, 12391170]

Target: Crcp
Identifier: O35427
Protein name: DNA-directed RNA polymerase III subunit RPC9